Organism: Neolewinella agarilytica. Proteins placed by automatic annotation (unreviewed entries).

Sub-pathway: L-serine from 3-phospho-D-glycerate
Step 2 of 3: phosphoserine transaminase (EC 2.6.1.52). Genes: serC (SAMN05444359_101338, A0A1H8ZIS2)
  O-phospho-L-serine + 2-oxoglutarate = 3-phosphooxypyruvate + L-glutamate [RHEA:14329]
  4-(phosphooxy)-L-threonine + 2-oxoglutarate = (R)-3-hydroxy-2-oxo-4-phosphooxybutanoate + L-glutamate [RHEA:16573]

Pathway: L-serine biosynthesis (amino-acid biosynthesis) in Neolewinella agarilytica.
